alpha-Linolenic acid metabolism - Myotis brandtii (Brandt's bat)
KEGG pathway myb00592
Organism: Myotis brandtii (Brandt's bat) (Eukaryotes > Animals > Mammals > Chiroptera)
The steps and any description are KEGG's general ones. This genome's genes are matched to them by orthology.
Class: Metabolism > Lipid metabolism

## Reactions
* OPC8-CoA => trans-2-Enoyl-OPC8-CoA. OPC8-CoA + FAD <=> trans-2-Enoyl-OPC8-CoA + FADH2 (R07888, EC 1.3.3.6). Catalysed by acyl-CoA oxidase: ACOX3 (102247645), ACOX1 (102259193).
* 3-Oxo-OPC8-CoA => OPC6-CoA. OPC6-CoA + Acetyl-CoA <=> CoA + 3-Oxo-OPC8-CoA (R07891, EC 2.3.1.16). Catalysed by acetyl-CoA acyltransferase 1: ACAA1 (102247718).
* OPC6-CoA => trans-2-Enoyl-OPC6-CoA. OPC6-CoA + FAD <=> trans-2-Enoyl-OPC6-CoA + FADH2 (R07892, EC 1.3.3.6). Catalysed by acyl-CoA oxidase: ACOX3, ACOX1.
* 3-Oxo-OPC6-CoA => OPC4-CoA. OPC4-CoA + Acetyl-CoA <=> CoA + 3-Oxo-OPC6-CoA (R07895, EC 2.3.1.16). Catalysed by acetyl-CoA acyltransferase 1: ACAA1.
* OPC4-CoA => trans-2-Enoyl-OPC4-CoA. OPC4-CoA + FAD <=> trans-2-Enoyl-OPC4-CoA + FADH2 (R07896, EC 1.3.3.6). Catalysed by acyl-CoA oxidase: ACOX3, ACOX1.
* 3-Oxo-OPC4-CoA => (+)-7-Isojasmonic acid CoA. (+)-7-Isojasmonic acid CoA + Acetyl-CoA <=> CoA + 3-Oxo-OPC4-CoA (R07899, EC 2.3.1.16). Catalysed by acetyl-CoA acyltransferase 1: ACAA1.
* (9Z,12Z,15Z)-Octadecatrienoic acid => Stearidonic acid. (9Z,12Z,15Z)-Octadecatrienoic acid + Reduced acceptor + Oxygen <=> Stearidonic acid + Acceptor + 2 H2O (R07861, EC 1.14.19.-). Catalysed by acyl-CoA 6-desaturase (Delta-6 desaturase): FADS2 (102261893).
* Phosphatidylcholine => (9Z,12Z,15Z)-Octadecatrienoic acid. Phosphatidylcholine + H2O <=> 1-Acyl-sn-glycero-3-phosphocholine + (9Z,12Z,15Z)-Octadecatrienoic acid (R07859, EC 3.1.1.4). Catalysed by secretory phospholipase A2: PLA2G12A (102239221), PLA2G3 (102239606), PLA2G1B (102241621), PLA2G2C (102242750), PLA2G2D (102243549), PLA2G5 (102243838), PLA2G2F (102244422), PLA2G2E (102247913), PLA2G2A (102250907), PLA2G12B (102256183), PLA2G10 (102263633), 106725176; phospholipase B1, membrane-associated: PLB1 (102255003); cytosolic phospholipase A2: PLA2G4D (102241902), PLA2G4F (102242502), PLA2G4A (102259120), PLA2G4E (102260953); calcium-independent phospholipase A2: PLA2G6 (102258983); HRAS-like suppressor 3: 102240776, 102256179, 102256388, 102257959, 102258264.
* Phosphatidylcholine => (9Z,12Z,15Z)-Octadecatrienoic acid. Phosphatidylcholine + H2O <=> 2-Acyl-sn-glycero-3-phosphocholine + (9Z,12Z,15Z)-Octadecatrienoic acid (R07860, EC 3.1.1.32). Catalysed by HRAS-like suppressor 3: 102240776, 102256179, 102256388, 102257959, 102258264.
